# Folate biosynthesis - Epinephelus fuscoguttatus (brown-marbled grouper)
KEGG pathway efo00790
Organism: Epinephelus fuscoguttatus (brown-marbled grouper) (Eukaryotes > Animals > Fishes > other Teleostei)
Genes are placed on KEGG's reference pathway by orthology. The organism may not use every step.
Class: Metabolism > Metabolism of cofactors and vitamins

Tetrahydrobiopterin biosynthesis, GTP => BH4 (module M00842, complete in this genome):
1) GTP => Formamidopyrimidine nucleoside triphosphate. GTP + H2O <=> Formamidopyrimidine nucleoside triphosphate (R00428, EC 3.5.4.16). Catalysed by GTP cyclohydrolase IA: gch2 (125881156), gch1 (125882619), 125895779.
2) Formamidopyrimidine nucleoside triphosphate => 2,5-Diaminopyrimidine nucleoside triphosphate. Formamidopyrimidine nucleoside triphosphate + H2O <=> 2,5-Diaminopyrimidine nucleoside triphosphate + Formate (R05046, EC 3.5.4.16). Catalysed by GTP cyclohydrolase IA: gch2, gch1, 125895779.
3) 2,5-Diaminopyrimidine nucleoside triphosphate <=> 2,5-Diamino-6-(5'-triphosphoryl-3',4'-trihydroxy-2'-oxopentyl)-amino-4-oxopyrimidine (R05048, EC 3.5.4.16). Catalysed by GTP cyclohydrolase IA: gch2, gch1, 125895779.
4) 2,5-Diamino-6-(5'-triphosphoryl-3',4'-trihydroxy-2'-oxopentyl)-amino-4-oxopyrimidine => 7,8-Dihydroneopterin 3'-triphosphate. 7,8-Dihydroneopterin 3'-triphosphate + H2O <=> 2,5-Diamino-6-(5'-triphosphoryl-3',4'-trihydroxy-2'-oxopentyl)-amino-4-oxopyrimidine (R04639, EC 3.5.4.16). Catalysed by GTP cyclohydrolase IA: gch2, gch1, 125895779.
5) 7,8-Dihydroneopterin 3'-triphosphate => 6-Pyruvoyltetrahydropterin. 7,8-Dihydroneopterin 3'-triphosphate <=> 6-Pyruvoyltetrahydropterin + Triphosphate (R04286, EC 4.2.3.12). Catalysed by 6-pyruvoyltetrahydropterin/6-carboxytetrahydropterin synthase: pts (125881026).
6) 6-Pyruvoyltetrahydropterin => Tetrahydrobiopterin. Tetrahydrobiopterin + 2 NADP+ <=> 6-Pyruvoyltetrahydropterin + 2 NADPH + 2 H+ (R08208, EC 1.1.1.153). Catalysed by sepiapterin reductase: spra (125905860).

Molybdenum cofactor biosynthesis, GTP => molybdenum cofactor (module M00880, complete in this genome):
1) GTP => (8S)-3',8-Cyclo-7,8-dihydroguanosine 5'-triphosphate. GTP + S-Adenosyl-L-methionine + Reduced acceptor <=> (8S)-3',8-Cyclo-7,8-dihydroguanosine 5'-triphosphate + 5'-Deoxyadenosine + L-Methionine + Acceptor (R09394, EC 4.1.99.22). Catalysed by GTP 3',8-cyclase / cyclic pyranopterin monophosphate synthase: mocs1 (125901273).
2) (8S)-3',8-Cyclo-7,8-dihydroguanosine 5'-triphosphate => Precursor Z. (8S)-3',8-Cyclo-7,8-dihydroguanosine 5'-triphosphate + H2O <=> Precursor Z + Diphosphate (R11372, EC 4.6.1.17). Catalysed by GTP 3',8-cyclase / cyclic pyranopterin monophosphate synthase: mocs1.
3) Precursor Z => Molybdopterin. Precursor Z + 2 Thiocarboxy-[sulfur-carrier protein] <=> Molybdopterin + 2 Sulfur-carrier protein (R09395, EC 2.8.1.12). Catalysed by molybdopterin synthase catalytic subunit: 125906318.
4) Molybdopterin => Adenylated molybdopterin. ATP + Molybdopterin <=> Diphosphate + Adenylated molybdopterin (R09726, EC 2.7.7.75). Catalysed by gephyrin: gphnb (125897166), gphna (125900942).
5) Adenylated molybdopterin => Molybdoenzyme molybdenum cofactor. Adenylated molybdopterin + Molybdate <=> Molybdoenzyme molybdenum cofactor + AMP + H2O (R09735, EC 2.10.1.1). Catalysed by gephyrin: gphnb, gphna.

Tetrahydrofolate biosynthesis, GTP => THF (module M00126, partly present):
1) GTP => Formamidopyrimidine nucleoside triphosphate. Reaction R00428 (gch2, gch1, 125895779), as in step 1 of module M00842.
2) Formamidopyrimidine nucleoside triphosphate => 2,5-Diaminopyrimidine nucleoside triphosphate. Reaction R05046 (gch2, gch1, 125895779), as in step 2 of module M00842.
3) 2,5-Diaminopyrimidine nucleoside triphosphate => 2,5-Diamino-6-(5'-triphosphoryl-3',4'-trihydroxy-2'-oxopentyl)-amino-4-oxopyrimidine. Reaction R05048 (gch2, gch1, 125895779), as in step 3 of module M00842.
4) 2,5-Diamino-6-(5'-triphosphoryl-3',4'-trihydroxy-2'-oxopentyl)-amino-4-oxopyrimidine => 7,8-Dihydroneopterin 3'-triphosphate. Reaction R04639 (gch2, gch1, 125895779), as in step 4 of module M00842.
5) 7,8-Dihydroneopterin 3'-triphosphate => Dihydroneopterin phosphate. Reaction R04638. No gene is listed for this step.
6) Dihydroneopterin phosphate => 7,8-Dihydroneopterin. Reaction R04621. No gene is listed for this step.
  Alternative to steps 5-6: 7,8-Dihydroneopterin 3'-triphosphate => 7,8-Dihydroneopterin. 7,8-Dihydroneopterin 3'-triphosphate + 3 H2O <=> 7,8-Dihydroneopterin + 3 Orthophosphate (R04620, EC 3.1.3.1). Catalysed by alkaline phosphatase: alp3 (125889162), alpl (125895189), alpi.2 (125895383), alpi.1 (125896471).
7) 7,8-Dihydroneopterin => 6-(Hydroxymethyl)-7,8-dihydropterin. Reaction R03504. No gene is listed for this step.
8) 6-(Hydroxymethyl)-7,8-dihydropterin => 6-Hydroxymethyl-7,8-dihydropterin diphosphate. Reaction R03503. No gene is listed for this step.
9) From the product of step 7: 6-(Hydroxymethyl)-7,8-dihydropterin => Dihydropteroate. Reaction R03066. No gene is listed for this step.
10) From the product of step 8: 6-Hydroxymethyl-7,8-dihydropterin diphosphate => Dihydropteroate. Reaction R03067. No gene is listed for this step.
11) Dihydropteroate => Dihydrofolate. ATP + Dihydropteroate + L-Glutamate <=> ADP + Orthophosphate + Dihydrofolate (R02237, EC 6.3.2.17). Catalysed by folylpolyglutamate synthase: fpgs (125906102).
12) Dihydrofolate <=> Tetrahydrofolate. Tetrahydrofolate + NAD+ <=> Dihydrofolate + NADH + H+ (R00936, EC 1.5.1.3). Catalysed by dihydrofolate reductase: zgc:153031 (125886999), dhfr (125890976). Alternatively: Tetrahydrofolate + NADP+ <=> Dihydrofolate + NADPH + H+ (R00939, EC 1.5.1.3). Catalysed by dihydrofolate reductase: zgc:153031, dhfr.

Further reactions:
  7,8-Dihydroneopterin 3'-triphosphate => 6-Carboxy-5,6,7,8-tetrahydropterin. 7,8-Dihydroneopterin 3'-triphosphate + H2O <=> 6-Carboxy-5,6,7,8-tetrahydropterin + Acetaldehyde + Triphosphate (R09959, EC 4.1.2.50). Catalysed by 6-pyruvoyltetrahydropterin/6-carboxytetrahydropterin synthase: pts.
  Dihydrofolate <=> Folate. Dihydrofolate + NAD+ <=> Folate + NADH + H+ (R02235, EC 1.5.1.3). Catalysed by dihydrofolate reductase: zgc:153031, dhfr.
  Folate => Tetrahydrofolate. Tetrahydrofolate + 2 NAD+ <=> Folate + 2 NADH + 2 H+ (R00937, EC 1.5.1.3). Catalysed by dihydrofolate reductase: zgc:153031, dhfr.
  Tetrahydrofolate <=> THF-L-glutamate. ATP + Tetrahydrofolate + L-Glutamate <=> ADP + Orthophosphate + THF-L-glutamate (R00942, EC 6.3.2.17). Catalysed by folylpolyglutamate synthase: fpgs.
  Folate => Tetrahydrofolate. Tetrahydrofolate + 2 NADP+ <=> Folate + 2 NADPH + 2 H+ (R00940, EC 1.5.1.3). Catalysed by dihydrofolate reductase: zgc:153031, dhfr.
  Dihydrofolate <=> Folate. Dihydrofolate + NADP+ <=> Folate + NADPH + H+ (R02236, EC 1.5.1.3). Catalysed by dihydrofolate reductase: zgc:153031, dhfr.
  6-Pyruvoyltetrahydropterin => 6-Lactoyl-5,6,7,8-tetrahydropterin. 6-Lactoyl-5,6,7,8-tetrahydropterin + NADP+ <=> 6-Pyruvoyltetrahydropterin + NADPH + H+ (R04285, EC 1.1.1.184, 1.1.1.21). Catalysed by aldehyde reductase: 125882621; carbonyl reductase 1: 125903187, 125903188.
  6-Lactoyl-5,6,7,8-tetrahydropterin => Tetrahydrobiopterin. Tetrahydrobiopterin + NADP+ <=> 6-Lactoyl-5,6,7,8-tetrahydropterin + NADPH + H+ (R01813, EC 1.1.1.153). Catalysed by sepiapterin reductase: spra.
  Tetrahydrobiopterin => 4a-Hydroxytetrahydrobiopterin. L-Phenylalanine + Tetrahydrobiopterin + Oxygen <=> L-Tyrosine + 4a-Hydroxytetrahydrobiopterin (R07211, EC 1.14.16.1). Catalysed by phenylalanine-4-hydroxylase: pah (125882904).
  4a-Hydroxytetrahydrobiopterin => Dihydrobiopterin. 4a-Hydroxytetrahydrobiopterin <=> Dihydrobiopterin + H2O (R04734, EC 4.2.1.96). Catalysed by 4a-hydroxytetrahydrobiopterin dehydratase: 125898715, pcbd1 (125903144).
  Dihydrobiopterin <=> Tetrahydrobiopterin. Dihydrobiopterin + NADH + H+ <=> Tetrahydrobiopterin + NAD+ (R01793, EC 1.5.1.34). Catalysed by dihydropteridine reductase: qdpra (125894049).
  Tetrahydrobiopterin => 4a-Hydroxytetrahydrobiopterin. L-Tyrosine + Tetrahydrobiopterin + Oxygen <=> 3,4-Dihydroxy-L-phenylalanine + 4a-Hydroxytetrahydrobiopterin (R07212, EC 1.14.16.2). Catalysed by tyrosine 3-monooxygenase: th2 (125882935), th (125888114).
  Tetrahydrobiopterin => 4a-Hydroxytetrahydrobiopterin. L-Tryptophan + Tetrahydrobiopterin + Oxygen <=> 5-Hydroxy-L-tryptophan + 4a-Hydroxytetrahydrobiopterin (R07213, EC 1.14.16.4). Catalysed by tryptophan 5-monooxygenase: 125880460, tph1a (125886864), tph2 (125887303).
  Dihydrobiopterin <=> Tetrahydrobiopterin. Dihydrobiopterin + NADPH + H+ <=> Tetrahydrobiopterin + NADP+ (R01794, EC 1.5.1.34). Catalysed by dihydropteridine reductase: qdpra.
  7,8-Dihydrobiopterin => Tetrahydrobiopterin. Tetrahydrobiopterin + NADP+ <=> 7,8-Dihydrobiopterin + NADPH + H+ (R11765, EC 1.5.1.3). Catalysed by dihydrofolate reductase: zgc:153031, dhfr.
  Sepiapterin => 7,8-Dihydrobiopterin. 7,8-Dihydrobiopterin + NADP+ <=> Sepiapterin + NADPH + H+ (R02975, EC 1.1.1.153, 1.1.1.184). Catalysed by sepiapterin reductase: spra; carbonyl reductase 1: 125903187, 125903188.
  6-Pyruvoyltetrahydropterin => 6-(1'-Hydroxy-2'-oxopropyl)-tetrahydropterin. 6-(1'-Hydroxy-2'-oxopropyl)-tetrahydropterin + NADP+ <=> 6-Pyruvoyltetrahydropterin + NADPH + H+ (R11763, EC 1.1.1.153). Catalysed by sepiapterin reductase: spra.
  6-(1'-Hydroxy-2'-oxopropyl)-tetrahydropterin => Tetrahydrobiopterin. Tetrahydrobiopterin + NADP+ <=> 6-(1'-Hydroxy-2'-oxopropyl)-tetrahydropterin + NADPH + H+ (R11764, EC 1.1.1.21). Catalysed by aldehyde reductase: 125882621.
  Molybdoenzyme molybdenum cofactor => Thio-molybdenum cofactor. Molybdoenzyme molybdenum cofactor + L-Cysteine + Reduced acceptor + H+ <=> Thio-molybdenum cofactor + L-Alanine + H2O + Acceptor (R11583, EC 2.8.1.9). Catalysed by molybdenum cofactor sulfurtransferase: mocos (125903932).
  THF-polyglutamate <=> THF-polyglutamate. ATP + THF-polyglutamate(n) + L-Glutamate <=> ADP + Orthophosphate + THF-polyglutamate(n+1) (R04241, EC 6.3.2.17). Catalysed by folylpolyglutamate synthase: fpgs.
  THF-polyglutamate => Tetrahydrofolate. THF-polyglutamate + (n-1) H2O <=> Tetrahydrofolate + (n-1) L-Glutamate (R04242, EC 3.4.19.9). Catalysed by gamma-glutamyl hydrolase: 125882066, zgc:171566 (125902821).

Modules complete in this genome:
  Tetrahydrobiopterin biosynthesis, GTP => BH4 (M00842)
  Molybdenum cofactor biosynthesis, GTP => molybdenum cofactor (M00880)
